Organism: Streptomyces griseoloalbus. Proteins placed by automatic annotation (unreviewed entries).

Sub-pathway: (4-hydroxyphenyl)pyruvate from prephenate (NAD(+) route)
Step 1 of 1: prephenate dehydrogenase (EC 1.3.1.12). Genes: FHS32_006415 (A0A7W8BWB5)
  prephenate + NAD(+) = 3-(4-hydroxyphenyl)pyruvate + CO2 + NADH [RHEA:13869]

Pathway: L-tyrosine biosynthesis (amino-acid biosynthesis) in Streptomyces griseoloalbus.
